Organism: Homo sapiens

Components:
- DEFB135 (Beta-defensin 135, UniProt Q30KP9)
- ATRNL1 (Attractin-like protein 1, UniProt Q5VV63)
- RNF157 (E3 ubiquitin ligase RNF157, UniProt Q96PX1)

hu.MAP: huMAP3_12968.1
Evidence: machine learning method evidence used in automatic assertion (ECO:0008004)

Complex: Predicted complex ATRNL1-DEFB135-RNF157
Complex Portal accession: CPX-14044